# C-type lectin receptor signaling pathway - Molothrus aeneus (bronzed cowbird)
KEGG pathway maen04625
Organism: Molothrus aeneus (bronzed cowbird) (Eukaryotes > Animals > Birds > Passeriformes)
Projected from a reference pathway through KEGG orthologs, so not all of it need apply to this organism.
Only part of this genome's gene assignments is listed here.
Class: Organismal Systems > Immune system

## Interactions and regulation (reference wiring, genes placed by orthology)
* KRAS group (KRAS, NRAS, MRAS, RRAS2) activates RAF1.
* RAF1 activates RELA by phosphorylation.
* RELA induces expression of IL12B/136556226 [IL12B] and IL1B.
* SYK activates PLCG2.
* SYK binds PTPN11.
* SYK indirectly activates MAP3K14 by phosphorylation.
* PLCG2 activates D-myo-Inositol 1,4,5-trisphosphate and Diacylglycerol.
* D-myo-Inositol 1,4,5-trisphosphate activates ITPR1/ITPR2.
* MAP3K14 activates CHUK by phosphorylation.
* CHUK activates NFKB2 by phosphorylation.
* Calcium cation activates CALM2 group (CALM2, CALM1, CALML4, 136557332 [CALM]).
* CALM2 group activates PPP3CA group (PPP3CA, PPP3CB, PPP3CC, PPP3R1).
* PPP3CA group activates NFATC1/NFATC3 by dephosphorylation.
* NFATC1/NFATC3 induces expression of IL10 and PTGS2.
* FCER1G binds SYK.
* SYK activates CARD9.
* CARD9 binds BCL10.
* PRKCD activates MAPK1.
* PRKCD activates CARD9 by phosphorylation.
* MAPK1 indirectly activates Hydrogen peroxide/Hydroxyl radical.
* The complex of CARD9 + BCL10 activates the complex of IKBKG + CHUK/IKBKB, MAPK11 group (MAPK11, MAPK12, MAPK13, MAPK14), MAPK10/MAPK8/MAPK9 and MAPK1.
* MAPK1 activates JUN by phosphorylation.
* MAPK10/MAPK8/MAPK9 activates JUN by phosphorylation.
* MAPK11 group activates JUN by phosphorylation.
* The complex of IKBKG + CHUK/IKBKB phosphorylates NFKBIA.
* NFKBIA dissociates from the complex of NFKB1 + RELA.
* The complex of CARD9 + BCL10 activates 136558785 [CASP8], the complex of IKBKG + CHUK/IKBKB, MAPK11 group, MAPK10/MAPK8/MAPK9 and MAPK1.
* The complex of IKBKG + CHUK/IKBKB phosphorylates NFKBIA.
* NFKBIA dissociates from the complex of NFKB1 + RELA.
* IKBKG binds CHUK/IKBKB.
* RELA binds NFKB1.
* JUN induces expression of IL12B/136556226 [IL12B].
* The complex of NFKB1 + RELA induces expression of IL1B, IL12B/136556226 [IL12B] and IL10.
* ARHGEF12 activates KRAS group and RHOA.
* RAF1 binds PLK3.
* SRC activates RAF1 by phosphorylation.
* The complex of NFKB1 + RELA induces expression of IL10 and IL12B/136556226 [IL12B].
* The complex of NFKB1 + RELA induces expression of IL1B.
* Mycobacterial trehalose dimycolate activates 136569615 [CLEC4E].
* 136569615 [CLEC4E] binds FCER1G.
* D-Mannose activates 136569615 [CLEC4E].
* The complex of CARD9 + BCL10 activates the complex of IKBKG + CHUK/IKBKB.
* The complex of CARD9 + BCL10 indirectly activates PIK3CB group (PIK3CB, PIK3CA, PIK3CD, PIK3R3, PIK3R2, PIK3R1).
* PIK3CB group indirectly activates AKT3/AKT1/AKT2.
* AKT3/AKT1/AKT2 activates MDM2 by phosphorylation.
* The complex of IKBKG + CHUK/IKBKB phosphorylates NFKBIA.
* NFKBIA dissociates from the complex of NFKB1 + RELA.
* NFKB1 induces expression of IL10.
* NFKB1 represses expression of IL12B/136556226 [IL12B].
* MDM2 represses expression of IL12B/136556226 [IL12B].
* The complex of CARD9 + BCL10 activates the complex of IKBKG + CHUK/IKBKB.
* NFKB1 binds RELA.
* The complex of NFKB1 + RELA induces expression of IL12B/136556226 [IL12B] and IL1B.

## Genes
* PIK3CB (136560512): phosphatidylinositol-4,5-bisphosphate 3-kinase catalytic subunit alpha/beta/delta [K00922; EC 2.7.1.153]
* PIK3CA (136560860): phosphatidylinositol-4,5-bisphosphate 3-kinase catalytic subunit alpha/beta/delta [K00922; EC 2.7.1.153]
* PIK3CD (136565364): phosphatidylinositol-4,5-bisphosphate 3-kinase catalytic subunit alpha/beta/delta [K00922; EC 2.7.1.153]
* CALM2 (136554510): calmodulin [K02183]
* 136557332: calmodulin [K02183]
* CALM1 (136558094): calmodulin [K02183]
* CALML4 (136562359): calmodulin [K02183]
* NFKB1 (136555478): nuclear factor NF-kappa-B p105 subunit [K02580]
* PIK3R3 (136559816): phosphoinositide-3-kinase regulatory subunit alpha/beta/delta [K02649]
* PIK3R2 (136566850): phosphoinositide-3-kinase regulatory subunit alpha/beta/delta [K02649]
* PIK3R1 (136568695): phosphoinositide-3-kinase regulatory subunit alpha/beta/delta [K02649]
* PPP3CA (136555481): serine/threonine-protein phosphatase 2B catalytic subunit [K04348; EC 3.1.3.16]
* PPP3CB (136559229): serine/threonine-protein phosphatase 2B catalytic subunit [K04348; EC 3.1.3.16]
* PPP3CC (136567718): serine/threonine-protein phosphatase 2B catalytic subunit [K04348; EC 3.1.3.16]
* RAF1 (136561708): RAF proto-oncogene serine/threonine-protein kinase [K04366; EC 2.7.11.1]
* MAPK1 (136564195): mitogen-activated protein kinase 1/3 [K04371; EC 2.7.11.24]
* 136558785: caspase-8-like isoform X1 [K04398; EC 3.4.22.61]
* MAPK10 (136555388): mitogen-activated protein kinase 8/9/10 (c-Jun N-terminal kinase) [K04440; EC 2.7.11.24]
* MAPK8 (136559758): mitogen-activated protein kinase 8/9/10 (c-Jun N-terminal kinase) [K04440; EC 2.7.11.24]
* MAPK9 (136563238): mitogen-activated protein kinase 8/9/10 (c-Jun N-terminal kinase) [K04440; EC 2.7.11.24]
* MAPK11 (136557093): p38 MAP kinase [K04441; EC 2.7.11.24]
* MAPK12 (136557094): p38 MAP kinase [K04441; EC 2.7.11.24]
* MAPK13 (136566320): p38 MAP kinase [K04441; EC 2.7.11.24]
* MAPK14 (136566321): p38 MAP kinase [K04441; EC 2.7.11.24]
* MAPKAPK2 (136566352): mitogen-activated protein kinase-activated protein kinase 2 [K04443; EC 2.7.11.1]
* NFATC1 (136553473): nuclear factor of activated T-cells, cytoplasmic 1 [K04446]
* JUN (136559918): transcription factor AP-1 [K04448]
* AKT3 (136554554): RAC serine/threonine-protein kinase [K04456; EC 2.7.11.1]
* AKT1 (136557839): RAC serine/threonine-protein kinase [K04456; EC 2.7.11.1]
* AKT2 (136569570): RAC serine/threonine-protein kinase [K04456; EC 2.7.11.1]
* MAP3K14 (136567444): mitogen-activated protein kinase kinase kinase 14 [K04466; EC 2.7.11.25]
* CHUK (136559336): inhibitor of nuclear factor kappa-B kinase subunit alpha [K04467; EC 2.7.11.10]
* NFKB2 (136559440): nuclear factor of kappa light polypeptide gene enhancer in B-cells 2 [K04469]
* RHOA (136561515): Ras homolog gene family, member A [K04513]
* IL1B (136567730): interleukin 1 beta [K04519]
* NFKBIA (136557825): NF-kappa-B inhibitor alpha [K04734]
* RELA (136570181): transcription factor p65 [K04735]
* ITPR1 (136561783): inositol 1,4,5-triphosphate receptor type 1 [K04958]
* ITPR2 (136556372): inositol 1,4,5-triphosphate receptor type 2 [K04959]
* 136556226: interleukin 12B [K05425]
* IL12B (136563153): interleukin 12B [K05425]
* IL10 (136566368): interleukin 10 [K05443]
* SRC (136563775): tyrosine-protein kinase Src [K05704; EC 2.7.10.2]
* SYK (136568942): spleen tyrosine kinase [K05855; EC 2.7.10.2]
* PLCG2 (136561128): phosphatidylinositol phospholipase C, gamma-2 [K05859; EC 3.1.4.11]
* PRKCD (136561509): novel protein kinase C delta type [K06068; EC 2.7.11.13]
* PPP3R1 (136554405): serine/threonine-protein phosphatase 2B regulatory subunit [K06268]
* MDM2 (136556694): E3 ubiquitin-protein ligase Mdm2 [K06643; EC 2.3.2.27]
* IKBKB (136567611): inhibitor of nuclear factor kappa-B kinase subunit beta [K07209; EC 2.7.11.10]
* IKBKG (136570004): inhibitor of nuclear factor kappa-B kinase subunit gamma [K07210]
* PTPN11 (136564176): tyrosine-protein phosphatase non-receptor type 11 [K07293; EC 3.1.3.48]
* BCL10 (136560110): B-cell CLL/lymphoma 10 [K07368]
* ARHGEF12 (136565669): Rho guanine nucleotide exchange factor 12 [K07532]
* KRAS (136557374): GTPase KRas [K07827]
* NRAS (136566367): GTPase NRas [K07828]
* RRAS2 (136557595): Ras-related protein R-Ras2 [K07830]
* MRAS (136558872): Ras-related protein M-Ras [K07831]
* FCER1G (136568324): high affinity immunoglobulin epsilon receptor subunit gamma [K07983]
* 136555727: ubiquitin carboxyl-terminal hydrolase CYLD [K08601; EC 3.4.19.12]
* CYLD (136561072): ubiquitin carboxyl-terminal hydrolase CYLD [K08601; EC 3.4.19.12]
* PLK3 (136560003): polo-like kinase 3 [K08862; EC 2.7.11.21]
* 136569615: C-type lectin domain family 4 member E [K10059]
* STAT1 (136558635): signal transducer and activator of transcription 1 [K11220]
* PTGS2 (136560060): prostaglandin-endoperoxide synthase 2 [K11987; EC 1.14.99.1]
* CARD9 (136564764): caspase recruitment domain-containing protein 9 [K12794]
* NFATC3 (136561280): nuclear factor of activated T-cells, cytoplasmic 3 [K17333]
